Regulon: Brast05G092800 targets
Species: Brachypodium stacei
Database: PlantRegMap
Method: promoter scan with the factor's binding motif, no further support

Genes with the motif in their promoter (271):
Brast03G030900, Brast08G142100, Brast03G141100, Brast03G198600, Brast04G321100, Brast07G218800, Brast04G303700, Brast03G138100, Brast08G140900, Brast07G089200, Brast04G053900, Brast06G086100, Brast09G142300, Brast07G242900, Brast05G038000, Brast09G263700, Brast09G065100, Brast07G142700, Brast05G082500, Brast05G164400, Brast03G124900, Brast03G103000, Brast10G150200, Brast03G296900, Brast04G135100,
Brast03G267300, Brast03G304700, Brast03G130600, Brast02G251100, Brast05G207700, Brast10G054300, Brast02G238600, Brast08G234400, Brast09G269900, Brast03G123100, Brast07G227800, Brast10G200600, Brast09G267600, Brast02G043300, Brast10G113000, Brast05G270000, Brast01G056500, Brast02G025100, Brast06G042900, Brast02G292900, Brast08G183600, Brast02G253300, Brast01G032900, Brast07G157700, Brast09G198700,
Brast05G186700, Brast04G178700, Brast05G099700, Brast10G004900, Brast05G023800, Brast04G334000, Brast06G075900, Brast01G147000, Brast01G360100, Brast05G016300, Brast01G167100, Brast02G311800, Brast02G250000, Brast06G233500, Brast01G083700, Brast08G090000, Brast04G155900, Brast07G075000, Brast04G335100, Brast01G409700, Brast08G048600, Brast02G182400, Brast09G017000, Brast05G252400, Brast09G265000,
Brast04G097600, Brast02G053100, Brast07G183900, Brast09G143600, Brast08G220100, Brast10G105700, Brast02G103900, Brast01G409000, Brast09G099700, Brast04G239300, Brast02G223900, Brast08G153800, Brast01G389800, Brast02G328200, Brast09G155700, Brast04G316900, Brast10G155400, Brast02G262400, Brast03G265000, Brast06G156300, Brast08G235800, Brast09G053300, Brast06G239300, Brast05G292200, Brast05G168000,
Brast07G000700, Brast07G231300, Brast10G082200, Brast03G049300, Brast09G269800, Brast04G265700, Brast02G109500, Brast05G293700, Brast04G086000, Brast07G179500, Brast05G035100, Brast09G218600, Brast02G125200, Brast01G052000, Brast07G018200, Brast05G066400, Brast06G227700, Brast07G066900, Brast06G195300, Brast07G135400, Brast01G136900, Brast07G108200, Brast01G307700, Brast07G147400, Brast03G035900,
Brast02G047800, Brast08G167700, Brast02G364800, Brast07G104500, Brast08G160800, Brast06G001000, Brast08G183400, Brast09G062000, Brast02G055800, Brast08G037100, Brast07G136200, Brast09G209000, Brast07G045000, Brast08G042900, Brast04G003600, Brast09G196100, Brast01G332100, Brast03G158500, Brast10G152800, Brast10G011900, Brast09G013800, Brast05G016400, Brast09G189700, Brast05G231300, Brast01G249500,
Brast06G201000, Brast07G007900, Brast04G081200, Brast06G168200, Brast09G242000, Brast07G037900, Brast07G180500, Brast08G101100, Brast02G128000, Brast02G323600, Brast02G387600, Brast03G275600, Brast05G125500, Brast02G200600, Brast04G162300, Brast05G038300, Brast01G290300, Brast10G026200, Brast01G354900, Brast05G163500, Brast05G186600, Brast02G172800, Brast06G156400, Brast09G111700, Brast04G273500,
Brast03G071800, Brast01G154500, Brast01G390100, Brast06G062600, Brast09G112100, Brast05G233400, Brast06G006600, Brast10G157800, Brast03G069100, Brast03G192300, Brast01G194200, Brast09G092600, Brast03G120600, Brast05G177400, Brast08G138800, Brast05G059700, Brast08G144900, Brast09G168300, Brast08G130200, Brast04G125300, Brast02G027500, Brast05G234100, Brast02G323000, Brast04G033700, Brast04G208500,
Brast10G110400, Brast10G043300, Brast06G161900, Brast04G037000, Brast09G082500, Brast10G012900, Brast10G097500, Brast04G180100, Brast01G072500, Brast01G035600, Brast01G203300, Brast03G040800, Brast09G058500, Brast03G038700, Brast04G037600, Brast01G108300, Brast01G256400, Brast05G183400, Brast01G229300, Brast04G248400, Brast08G175300, Brast10G162300, Brast06G006500, Brast01G005700, Brast03G125100,
Brast02G328000, Brast01G340100, Brast02G244900, Brast07G231400, Brast04G046600, Brast09G263800, Brast01G262700, Brast07G018300, Brast06G167000, Brast09G044500, Brast08G148400, Brast08G134200, Brast09G104500, Brast01G267300, Brast03G191200, Brast05G270100, Brast07G096300, Brast04G069900, Brast05G138500, Brast05G209700, Brast01G411100, Brast01G165200, Brast04G037100, Brast02G180100, Brast04G226200,
Brast10G015500, Brast10G109000, Brast02G199800, Brast01G179300, Brast05G219400, Brast02G085900, Brast08G154000, Brast08G084400, Brast09G019200, Brast06G109400, Brast04G286500, Brast01G354500, Brast04G025600, Brast01G344000, Brast03G221000, Brast02G200400, Brast01G306600, Brast01G176500, Brast02G169900, Brast04G133300, Brast10G081600
